D-Amino acid metabolism - Serratia plymuthica AS9
KEGG pathway srr00470
Organism: Serratia plymuthica AS9 (Prokaryotes > Bacteria > Enterobacteria > Serratia)
Derived from the reference map by orthology, which does not show that the pathway is active here.
Class: Metabolism > Metabolism of other amino acids

## Hydroxyproline degradation, trans-4-hydroxy-L-proline => 2-oxoglutarate (module M00948, complete in this genome)
(1) Hydroxyproline <=> cis-4-Hydroxy-D-proline (R03296, EC 5.1.1.8). Catalysed by 4-hydroxyproline epimerase: SerAS9_1787.
(2) cis-4-Hydroxy-D-proline => 1-Pyrroline-4-hydroxy-2-carboxylate. cis-4-Hydroxy-D-proline + Acceptor <=> 1-Pyrroline-4-hydroxy-2-carboxylate + Reduced acceptor (R11428, EC 1.5.99.-). Catalysed by D-hydroxyproline dehydrogenase subunit beta: SerAS9_1788; D-hydroxyproline dehydrogenase subunit alpha: SerAS9_1790; D-hydroxyproline dehydrogenase subunit gamma: SerAS9_1789.
(3) 1-Pyrroline-4-hydroxy-2-carboxylate => 2,5-Dioxopentanoate. 1-Pyrroline-4-hydroxy-2-carboxylate + H2O <=> 2,5-Dioxopentanoate + Ammonia (R02280, EC 3.5.4.22). Catalysed by 1-pyrroline-4-hydroxy-2-carboxylate deaminase: SerAS9_1785.
(4) 2,5-Dioxopentanoate => 2-Oxoglutarate. 2,5-Dioxopentanoate + NADP+ + H2O <=> 2-Oxoglutarate + NADPH + H+ (R00264, EC 1.2.1.26). Catalysed by 2,5-dioxopentanoate dehydrogenase: SerAS9_1784.

## Further reactions
L-Arginine <=> D-Arginine (R00567, EC 5.1.1.10). Catalysed by amino-acid racemase: SerAS9_3602.
L-Alanine <=> D-Alanine (R00401, EC 5.1.1.1). Catalysed by alanine racemase: SerAS9_2779, SerAS9_4553.
D-Alanine => D-Alanyl-D-alanine. ATP + 2 D-Alanine <=> ADP + Orthophosphate + D-Alanyl-D-alanine (R01150, EC 6.3.2.4). Catalysed by D-alanine-D-alanine ligase: SerAS9_0697, SerAS9_1336.
D-Alanine => O-D-Alanyl-poly(ribitol phosphate). ATP + D-Alanine + Poly(ribitol phosphate) <=> AMP + Diphosphate + O-D-Alanyl-poly(ribitol phosphate) (R02718, EC 6.1.1.13). Catalysed by D-alanine--poly(phosphoribitol) ligase subunit 2: SerAS9_4295.
L-Glutamine <=> D-Glutamine (R00579, EC 5.1.1.10). Catalysed by amino-acid racemase: SerAS9_3602.
D-Glutamine => D-Glutamate. D-Glutamine + H2O <=> D-Glutamate + Ammonia (R01579, EC 3.5.1.2). Catalysed by glutaminase: SerAS9_4242.
D-Glutamate => UDP-N-acetylmuramoyl-L-alanyl-D-glutamate. ATP + UDP-N-acetylmuramoyl-L-alanine + D-Glutamate <=> ADP + Orthophosphate + UDP-N-acetylmuramoyl-L-alanyl-D-glutamate (R02783, EC 6.3.2.9). Catalysed by UDP-N-acetylmuramoylalanine--D-glutamate ligase: SerAS9_0693.
N-Acetyl-D-glutamate <=> N-Acetyl-L-glutamate (R13097, EC 5.1.1.25). Catalysed by L-Ala-D/L-Glu epimerase / N-acetyl-D-glutamate racemase: SerAS9_2611.
L-Glutamate <=> D-Glutamate (R00260, EC 5.1.1.3). Catalysed by glutamate racemase: SerAS9_4863.
L-Serine <=> D-Serine (R00589, EC 5.1.1.10). Catalysed by amino-acid racemase: SerAS9_3602.
D-Serine <=> Pyruvate. D-Serine <=> Pyruvate + Ammonia (R00221, EC 4.3.1.18). Catalysed by D-serine dehydratase: SerAS9_2499.
L-Ornithine <=> D-Ornithine (R00672, EC 5.1.1.10). Catalysed by amino-acid racemase: SerAS9_3602.
D-Phenylalanine => Phenylpyruvate. D-Phenylalanine + H2O + Quinone <=> Phenylpyruvate + Ammonia + Hydroquinone (R01374, EC 1.4.5.1). Catalysed by D-amino-acid dehydrogenase: SerAS9_2780.
L-Cysteine <=> D-Cysteine (R00903, EC 5.1.1.10). Catalysed by amino-acid racemase: SerAS9_3602.
D-Cysteine => Pyruvate. D-Cysteine + H2O <=> Hydrogen sulfide + Ammonia + Pyruvate (R01874, EC 4.4.1.15). Catalysed by D-cysteine desulfhydrase: SerAS9_3018.
LL-2,6-Diaminoheptanedioate <=> meso-2,6-Diaminoheptanedioate (R02735, EC 5.1.1.7). Catalysed by diaminopimelate epimerase: SerAS9_0143, SerAS9_1367.
meso-2,6-Diaminoheptanedioate => L-Lysine. meso-2,6-Diaminoheptanedioate <=> L-Lysine + CO2 (R00451, EC 4.1.1.20). Catalysed by diaminopimelate decarboxylase: SerAS9_4025.
L-Lysine <=> D-Lysine (R00460, EC 5.1.1.10). Catalysed by amino-acid racemase: SerAS9_3602.

## Modules complete in this genome
Hydroxyproline degradation, trans-4-hydroxy-L-proline => 2-oxoglutarate (M00948)
